A KEGG organism pathway
Organism: Thermoclostridium stercorarium subsp. stercorarium DSM 8532 (Prokaryotes > Bacteria > Clostridia > Thermoclostridium)
Derived from the reference map by orthology, which does not show that the pathway is active here.

## Reactions
* myo-Inositol <=> 2,4,6/3,5-Pentahydroxycyclohexanone. myo-Inositol + NAD+ <=> 2,4,6/3,5-Pentahydroxycyclohexanone + NADH + H+ (R01183, EC 1.1.1.18). Catalysed by myo-inositol 2-dehydrogenase / D-chiro-inositol 1-dehydrogenase: Cst_c10340.
* Glycerone phosphate => D-Glyceraldehyde 3-phosphate. D-Glyceraldehyde 3-phosphate <=> Glycerone phosphate (R01015, EC 5.3.1.1). Catalysed by triosephosphate isomerase (TIM): tpiA (Cst_c20790).
* 2,4,6/3,5-Pentahydroxycyclohexanone => 3-Dehydro-scyllo-inosose. 2,4,6/3,5-Pentahydroxycyclohexanone + NAD+ <=> 3-Dehydro-scyllo-inosose + NADH + H+ (R11770, EC 1.1.1.-). Catalysed by scyllo-inosose 3-dehydrogenase: tdh (Cst_c10310).
* 1D-chiro-Inositol <=> 1-Keto-D-chiro-inositol. 1D-chiro-Inositol + NAD+ <=> 1-Keto-D-chiro-inositol + NADH + H+ (R09951, EC 1.1.1.369). Catalysed by myo-inositol 2-dehydrogenase / D-chiro-inositol 1-dehydrogenase: Cst_c10340.

This pathway is Inositol phosphate metabolism - Thermoclostridium stercorarium subsp. stercorarium DSM 8532.
KEGG pathway css00562
Class: Metabolism > Carbohydrate metabolism
